Tetrahydrofolate biosynthesis in Thalassococcus halodurans

Class: Cofactor biosynthesis. Proteins placed by automatic annotation (unreviewed entries).

Sub-pathway: 7,8-dihydrofolate from 2-amino-4-hydroxy-6-hydroxymethyl-7,8-dihydropteridine diphosphate and 4-aminobenzoate
Step 1 of 2: dihydropteroate synthase (EC 2.5.1.15). Genes: SAMN04488045_1244 (A0A1H5VZA2)
  (7,8-dihydropterin-6-yl)methyl diphosphate + 4-aminobenzoate = 7,8-dihydropteroate + diphosphate [RHEA:19949]
Step 2 of 2: tetrahydrofolate synthase (EC 6.3.2.17); dihydrofolate synthase (EC 6.3.2.12). Genes: SAMN04488045_1010 (A0A1H5UIS0)
  (6S)-5,6,7,8-tetrahydrofolyl-(gamma-L-Glu)(n) + L-glutamate + ATP = (6S)-5,6,7,8-tetrahydrofolyl-(gamma-L-Glu)(n+1) + ADP + phosphate + H(+) [RHEA:10580]
  7,8-dihydropteroate + L-glutamate + ATP = 7,8-dihydrofolate + ADP + phosphate + H(+) [RHEA:23584]
  10-formyltetrahydrofolyl-(gamma-L-Glu)(n) + L-glutamate + ATP = 10-formyltetrahydrofolyl-(gamma-L-Glu)(n+1) + ADP + phosphate + H(+) [RHEA:51904]
  (6R)-5,10-methylenetetrahydrofolyl-(gamma-L-Glu)(n) + L-glutamate + ATP = (6R)-5,10-methylenetetrahydrofolyl-(gamma-L-Glu)(n+1) + ADP + phosphate + H(+) [RHEA:51912]

Not placed at a step:
Other members. Genes: SAMN04488045_0972 (A0A1H5UE55)
